Pathway: Phenylalanine, tyrosine and tryptophan biosynthesis - Butyricimonas faecihominis
KEGG pathway bfh00400
Organism: Butyricimonas faecihominis (Prokaryotes > Bacteria > Bacteroidota > Butyricimonas)
Projected from a reference pathway through KEGG orthologs, so not all of it need apply to this organism.
Class: Metabolism > Amino acid metabolism

[Shikimate pathway, phosphoenolpyruvate + erythrose-4P => chorismate (module M00022, partly present)]
1. Phosphoenolpyruvate + D-Erythrose 4-phosphate => 2-Dehydro-3-deoxy-D-arabino-heptonate 7-phosphate. Reaction R01826. No gene is listed for this step.
2. 2-Dehydro-3-deoxy-D-arabino-heptonate 7-phosphate => 3-Dehydroquinate. 2-Dehydro-3-deoxy-D-arabino-heptonate 7-phosphate <=> 3-Dehydroquinate + Orthophosphate (R03083, EC 4.2.3.4). Catalysed by 3-dehydroquinate synthase: aroB (F1611_18215).
3. 3-Dehydroquinate <=> 3-Dehydroshikimate. 3-Dehydroquinate <=> 3-Dehydroshikimate + H2O (R03084, EC 4.2.1.10). Catalysed by 3-dehydroquinate dehydratase II: aroQ (F1611_03385).
4. 3-Dehydroshikimate <=> Shikimate. Reaction R02413. No gene is listed for this step.
5. Shikimate => Shikimate 3-phosphate. ATP + Shikimate <=> ADP + Shikimate 3-phosphate (R02412, EC 2.7.1.71). Catalysed by shikimate kinase: F1611_03005.
6. Shikimate 3-phosphate <=> 5-O-(1-Carboxyvinyl)-3-phosphoshikimate. Phosphoenolpyruvate + Shikimate 3-phosphate <=> Orthophosphate + 5-O-(1-Carboxyvinyl)-3-phosphoshikimate (R03460, EC 2.5.1.19). Catalysed by 3-phosphoshikimate 1-carboxyvinyltransferase: F1611_18220.
7. 5-O-(1-Carboxyvinyl)-3-phosphoshikimate => Chorismate. 5-O-(1-Carboxyvinyl)-3-phosphoshikimate <=> Chorismate + Orthophosphate (R01714, EC 4.2.3.5). Catalysed by chorismate synthase: aroC (F1611_08355).

[Further reactions]
Chorismate => Anthranilate. Chorismate + Ammonia <=> Anthranilate + Pyruvate + H2O (R00985, EC 4.1.3.27). Catalysed by anthranilate synthase component II: F1611_04140.
Chorismate => Anthranilate. Chorismate + L-Glutamine <=> Anthranilate + Pyruvate + L-Glutamate (R00986, EC 4.1.3.27). Catalysed by anthranilate synthase component II: F1611_04140.
Indoleglycerol phosphate <=> L-Tryptophan. L-Serine + Indoleglycerol phosphate <=> L-Tryptophan + D-Glyceraldehyde 3-phosphate + H2O (R02722, EC 4.2.1.20). Catalysed by tryptophan synthase beta chain: F1611_11560.
Chorismate <=> Prephenate (R01715, EC 5.4.99.5). Catalysed by chorismate mutase: F1611_16355.
Phenylpyruvate <=> L-Phenylalanine. L-Phenylalanine + 2-Oxoglutarate <=> Phenylpyruvate + L-Glutamate (R00694, EC 2.6.1.1, 2.6.1.9). Catalysed by aspartate aminotransferase: F1611_00575, F1611_16130; histidinol-phosphate aminotransferase: F1611_01225, hisC (F1611_02735).
3-(4-Hydroxyphenyl)pyruvate <=> L-Tyrosine. L-Tyrosine + 2-Oxoglutarate <=> 3-(4-Hydroxyphenyl)pyruvate + L-Glutamate (R00734, EC 2.6.1.1, 2.6.1.9). Catalysed by aspartate aminotransferase: F1611_00575, F1611_16130; histidinol-phosphate aminotransferase: F1611_01225, hisC.
Indoleglycerol phosphate <=> Indole. Indoleglycerol phosphate <=> Indole + D-Glyceraldehyde 3-phosphate (R02340, EC 4.2.1.20). Catalysed by tryptophan synthase beta chain: F1611_11560.
Indole => L-Tryptophan. L-Serine + Indole <=> L-Tryptophan + H2O (R00674, EC 4.2.1.20). Catalysed by tryptophan synthase beta chain: F1611_11560.
